Pathway: Biosynthesis of vancomycin group antibiotics - Rathayibacter festucae
KEGG pathway rfs01055
Organism: Rathayibacter festucae (Prokaryotes > Bacteria > Actinomycetota > Rathayibacter)
Projected from a reference pathway through KEGG orthologs, so not all of it need apply to this organism.
Class: Metabolism > Metabolism of terpenoids and polyketides

## Reactions
* dTDP-glucose => dTDP-4-oxo-6-deoxy-D-glucose. dTDP-glucose <=> dTDP-4-oxo-6-deoxy-D-glucose + H2O (R06513, EC 4.2.1.46). Catalysed by dTDP-glucose 4,6-dehydratase: rfbB (C1I64_03275), C1I64_02390.
* (S)-4-Hydroxymandelate => 4-Hydroxyphenylglyoxylate. (S)-4-Hydroxymandelate + Oxygen <=> 4-Hydroxyphenylglyoxylate + Hydrogen peroxide (R06633, EC 1.1.3.46). Catalysed by 4-hydroxymandelate oxidase: C1I64_00520.
